Gut microbiome atlas model msp_1077: Selenocompound metabolism
Organism: unclassified Lachnospiraceae (metagenomic species pangenome msp_1077)
4 reactions.
The model file names no subsystems; reactions are grouped by the subsystem or pathway that their identifiers have in BiGG, VMH, KEGG or MetaCyc, so a group may be only a fragment of its pathway.

reaction | equation | compartment | EC | gene rule | PMID
Selenomethionine methanethiol-lyase (deaminating) | H2O + Selenomethionine ⇌ NH3 + 2-Oxobutyrate + Methaneselenol | cytosol | 4.4.1.11 | - | -
O-Succinyl-L-homoserine succinate-lyase (adding cysteine) | Selenocysteine + O-Succinylhomoserine ⇌ Succinate + H+ + Selenocystathionine | cytosol | 2.5.1.48 | - | -
Selenocystathionine L-homocysteine-lyase (deaminating) | H2O + Selenocystathionine → NH3 + Pyruvate + Selenohomocysteine | cytosol | 4.4.1.8 | - | -
O-Phosphorylhomoserine succinate-lyase (adding cysteine) | Selenocysteine + O-Phosphorylhomoserine ⇌ Phosphate + H+ + Selenocystathionine | cytosol | 2.5.1.48 | - | -